One subsystem of EMBL GEMs Chryseobacterium daeguense DSM 19388, a genome-scale metabolic model of Chryseobacterium daeguense DSM 19388: 120 reactions and 41 genes.
The model file names no subsystems; reactions are grouped by the subsystem or pathway that their identifiers have in BiGG, VMH, KEGG or MetaCyc, so a group may be only a fragment of its pathway.

- Acetoacetyl-ACP + H+ + Nicotinamide adenine dinucleotide phosphate - reduced <-> (3R)-3-Hydroxyacyl-[acyl-carrier protein] + Nicotinamide adenine dinucleotide phosphate in the cytosol. 3-oxoacyl-[acyl-carrier-protein] reductase (n-C4:0) (EC 1.1.1.100), encoded by WP_027378629.1 or WP_027381719.1.
- (3R)-3-Hydroxyacyl-[acyl-carrier protein] -> But-2-enoyl-[acyl-carrier protein] + H2O in the cytosol. 3-hydroxyacyl-[acyl-carrier-protein] dehydratase (n-C4:0) (EC 4.2.1.58), no gene assigned.
- But-2-enoyl-[acyl-carrier protein] + H+ + Nicotinamide adenine dinucleotide - reduced -> Butyryl-ACP (n-C4:0ACP) + Nicotinamide adenine dinucleotide in the cytosol. Enoyl-[acyl-carrier-protein] reductase (NADH) (n-C4:0) (EC 2.3.1.-), encoded by WP_027379493.1.
- Butyryl-ACP (n-C4:0ACP) + H+ + Malonyl-[acyl-carrier protein] -> 3-Oxohexanoyl-[acyl-carrier protein] + Acyl carrier protein + CO2 in the cytosol. 3-oxoacyl-[acyl-carrier-protein] synthase (n-C6:0) (EC 2.3.1.86), encoded by WP_027378906.1 or WP_027378918.1 or WP_027380488.1 or WP_027380589.1 or WP_027381230.1 or WP_027381463.1.
- 3-Oxohexanoyl-[acyl-carrier protein] + H+ + Nicotinamide adenine dinucleotide phosphate - reduced <-> (R)-3-Hydroxyhexanoyl-[acyl-carrier protein] + Nicotinamide adenine dinucleotide phosphate in the cytosol. 3-oxoacyl-[acyl-carrier-protein] reductase (n-C6:0) (EC 2.3.1.86), encoded by WP_027378629.1 or WP_027381719.1.
- (R)-3-Hydroxyhexanoyl-[acyl-carrier protein] -> H2O + Trans-Hex-2-enoyl-[acyl-carrier protein] in the cytosol. 3-hydroxyacyl-[acyl-carrier-protein] dehydratase (n-C6:0) (EC 4.2.1.59), no gene assigned.
- H+ + Nicotinamide adenine dinucleotide - reduced + Trans-Hex-2-enoyl-[acyl-carrier protein] -> Hexanoyl-ACP (n-C6:0ACP) + Nicotinamide adenine dinucleotide in the cytosol. Enoyl-[acyl-carrier-protein] reductase (NADH) (n-C6:0) (EC 2.3.1.-), encoded by WP_027379493.1.
- H+ + Hexanoyl-ACP (n-C6:0ACP) + Malonyl-[acyl-carrier protein] -> 3-Oxooctanoyl-[acyl-carrier protein] + Acyl carrier protein + CO2 in the cytosol. 3-oxoacyl-[acyl-carrier-protein] synthase (n-C8:0) (EC 2.3.1.86), encoded by WP_027378906.1 or WP_027378918.1 or WP_027380488.1 or WP_027380589.1 or WP_027381230.1 or WP_027381463.1.
- 3-Oxooctanoyl-[acyl-carrier protein] + H+ + Nicotinamide adenine dinucleotide phosphate - reduced <-> (R)-3-Hydroxyoctanoyl-[acyl-carrier protein] + Nicotinamide adenine dinucleotide phosphate in the cytosol. 3-oxoacyl-[acyl-carrier-protein] reductase (n-C8:0) (EC 2.3.1.86), encoded by WP_027378629.1 or WP_027381719.1.
- (R)-3-Hydroxyoctanoyl-[acyl-carrier protein] -> H2O + Trans-Oct-2-enoyl-[acyl-carrier protein] in the cytosol. 3-hydroxyacyl-[acyl-carrier-protein] dehydratase (n-C8:0) (EC 4.2.1.59), no gene assigned.
- H+ + Nicotinamide adenine dinucleotide - reduced + Trans-Oct-2-enoyl-[acyl-carrier protein] -> Nicotinamide adenine dinucleotide + Octanoyl-ACP (n-C8:0ACP) in the cytosol. Enoyl-[acyl-carrier-protein] reductase (NADH) (n-C8:0) (EC 2.3.1.-), encoded by WP_027379493.1.
- H+ + Malonyl-[acyl-carrier protein] + Octanoyl-ACP (n-C8:0ACP) -> 3-Oxodecanoyl-[acyl-carrier protein] + Acyl carrier protein + CO2 in the cytosol. 3-oxoacyl-[acyl-carrier-protein] synthase (n-C10:0) (EC 2.3.1.86), encoded by WP_027378906.1 or WP_027378918.1 or WP_027380488.1 or WP_027380589.1 or WP_027381230.1 or WP_027381463.1.
- 3-Oxodecanoyl-[acyl-carrier protein] + H+ + Nicotinamide adenine dinucleotide phosphate - reduced <-> (R)-3-Hydroxydecanoyl-[acyl-carrier protein] + Nicotinamide adenine dinucleotide phosphate in the cytosol. 3-oxoacyl-[acyl-carrier-protein] reductase (n-C10:0) (EC 2.3.1.86), encoded by WP_027378629.1 or WP_027381719.1.
- (R)-3-Hydroxydecanoyl-[acyl-carrier protein] -> H2O + Trans-Dec-2-enoyl-[acyl-carrier protein] in the cytosol. 3-hydroxyacyl-[acyl-carrier-protein] dehydratase (n-C10:0) (EC 4.2.1.59), no gene assigned.
- H+ + Nicotinamide adenine dinucleotide - reduced + Trans-Dec-2-enoyl-[acyl-carrier protein] -> Decanoyl-ACP (n-C10:0ACP) + Nicotinamide adenine dinucleotide in the cytosol. Enoyl-[acyl-carrier-protein] reductase (NADH) (n-C10:0) (EC 2.3.1.-), encoded by WP_027379493.1.
- Decanoyl-ACP (n-C10:0ACP) + H+ + Malonyl-[acyl-carrier protein] -> 3-Oxododecanoyl-[acyl-carrier protein] + Acyl carrier protein + CO2 in the cytosol. 3-oxoacyl-[acyl-carrier-protein] synthase (n-C12:0) (EC 2.3.1.86), encoded by WP_027378906.1 or WP_027378918.1 or WP_027380488.1 or WP_027380589.1 or WP_027381230.1 or WP_027381463.1.
- 3-Oxododecanoyl-[acyl-carrier protein] + H+ + Nicotinamide adenine dinucleotide phosphate - reduced <-> (R)-3-Hydroxydodecanoyl-[acyl-carrier protein] + Nicotinamide adenine dinucleotide phosphate in the cytosol. 3-oxoacyl-[acyl-carrier-protein] reductase (n-C12:0) (EC 2.3.1.86), encoded by WP_027378629.1 or WP_027381719.1.
- (R)-3-Hydroxydodecanoyl-[acyl-carrier protein] -> H2O + Trans-Dodec-2-enoyl-[acyl-carrier protein] in the cytosol. 3-hydroxyacyl-[acyl-carrier-protein] dehydratase (n-C12:0) (EC 4.2.1.59), no gene assigned.
- H+ + Nicotinamide adenine dinucleotide - reduced + Trans-Dodec-2-enoyl-[acyl-carrier protein] -> Dodecanoyl-ACP (n-C12:0ACP) + Nicotinamide adenine dinucleotide in the cytosol. Enoyl-[acyl-carrier-protein] reductase (NADH) (n-C12:0) (EC 2.3.1.-), encoded by WP_027379493.1.
- Dodecanoyl-ACP (n-C12:0ACP) + H+ + Malonyl-[acyl-carrier protein] -> 3-Oxotetradecanoyl-[acyl-carrier protein] + Acyl carrier protein + CO2 in the cytosol. 3-oxoacyl-[acyl-carrier-protein] synthase (n-C14:0) (EC 2.3.1.86), encoded by WP_027378906.1 or WP_027378918.1 or WP_027380488.1 or WP_027380589.1 or WP_027381230.1 or WP_027381463.1.
- 3-Oxotetradecanoyl-[acyl-carrier protein] + H+ + Nicotinamide adenine dinucleotide phosphate - reduced <-> (R)-3-Hydroxytetradecanoyl-[acyl-carrier protein] + Nicotinamide adenine dinucleotide phosphate in the cytosol. 3-oxoacyl-[acyl-carrier-protein] reductase (n-C14:0) (EC 2.3.1.86), encoded by WP_027378629.1 or WP_027381719.1.
- (R)-3-Hydroxytetradecanoyl-[acyl-carrier protein] -> H2O + Trans-Tetradec-2-enoyl-[acyl-carrier protein] in the cytosol. 3-hydroxyacyl-[acyl-carrier-protein] dehydratase (n-C14:0) (EC 4.2.1.59), no gene assigned.
- H+ + Nicotinamide adenine dinucleotide - reduced + Trans-Tetradec-2-enoyl-[acyl-carrier protein] -> Myristoyl-ACP (n-C14:0ACP) + Nicotinamide adenine dinucleotide in the cytosol. Enoyl-[acyl-carrier-protein] reductase (NADH) (n-C14:0) (EC 2.3.1.-), encoded by WP_027379493.1.
- H+ + Malonyl-[acyl-carrier protein] + Myristoyl-ACP (n-C14:0ACP) -> 3-Oxohexadecanoyl-[acyl-carrier protein] + Acyl carrier protein + CO2 in the cytosol. 3-oxoacyl-[acyl-carrier-protein] synthase (n-C16:0) (EC 2.3.1.86), encoded by WP_027378906.1 or WP_027378918.1 or WP_027380488.1 or WP_027380589.1 or WP_027381230.1 or WP_027381463.1.
- 3-Oxohexadecanoyl-[acyl-carrier protein] + H+ + Nicotinamide adenine dinucleotide phosphate - reduced <-> R-3-hydroxypalmitoyl-[acyl-carrier protein] + Nicotinamide adenine dinucleotide phosphate in the cytosol. 3-oxoacyl-[acyl-carrier-protein] reductase (n-C16:0) (EC 2.3.1.86), encoded by WP_027378629.1 or WP_027381719.1.
- R-3-hydroxypalmitoyl-[acyl-carrier protein] -> H2O + Trans-Hexadec-2-enoyl-[acyl-carrier protein] in the cytosol. 3-hydroxyacyl-[acyl-carrier-protein] dehydratase (n-C16:0) (EC 4.2.1.59), no gene assigned.
- H+ + Nicotinamide adenine dinucleotide - reduced + Trans-Hexadec-2-enoyl-[acyl-carrier protein] -> Nicotinamide adenine dinucleotide + Palmitoyl-ACP (n-C16:0ACP) in the cytosol. Enoyl-[acyl-carrier-protein] reductase (NADH) (n-C16:0) (EC 1.3.1.9), encoded by WP_027379493.1.
- H+ + Malonyl-[acyl-carrier protein] + Palmitoyl-ACP (n-C16:0ACP) -> 3-Oxooctadecanoyl-[acyl-carrier protein] + Acyl carrier protein + CO2 in the cytosol. 3-oxoacyl-[acyl-carrier-protein] synthase (n-C18:0) (EC 2.3.1.41), encoded by WP_027378906.1 or WP_027378918.1 or WP_027380488.1 or WP_027380589.1 or WP_027381230.1 or WP_027381463.1.
- 3-Oxooctadecanoyl-[acyl-carrier protein] + H+ + Nicotinamide adenine dinucleotide phosphate - reduced <-> (R)-3-Hydroxyoctadecanoyl-[acyl-carrier protein] + Nicotinamide adenine dinucleotide phosphate in the cytosol. 3-oxoacyl-[acyl-carrier-protein] reductase (n-C18:0) (EC 1.1.1.100), encoded by WP_027378629.1 or WP_027381719.1.
- (R)-3-Hydroxyoctadecanoyl-[acyl-carrier protein] -> H2O + Trans-octadec-2-enoyl-[acyl-carrier protein] in the cytosol. 3-hydroxyacyl-[acyl-carrier-protein] dehydratase (n-C18:0) (EC 4.2.1.61), no gene assigned.
- H+ + Nicotinamide adenine dinucleotide - reduced + Trans-octadec-2-enoyl-[acyl-carrier protein] -> Nicotinamide adenine dinucleotide + Octadecanoyl-ACP (n-C18:0ACP) in the cytosol. Enoyl-[acyl-carrier-protein] reductase (NADH) (n-C18:0) (EC 1.3.1.9), encoded by WP_027379493.1.
- H+ + Nicotinamide adenine dinucleotide phosphate - reduced + Trans-octadec-2-enoyl-[acyl-carrier protein] -> Nicotinamide adenine dinucleotide phosphate + Octadecanoyl-ACP (n-C18:0ACP) in the cytosol. Enoyl-[acyl-carrier-protein] reductase (NADPH) (n-C18:0) (EC 1.3.1.10), encoded by WP_027379493.1.
- Acyl carrier protein + ATP + Tetradecanoate (n-C14:0) -> AMP + Myristoyl-ACP (n-C14:0ACP) + Diphosphate in the cytosol. Acyl-[acyl-carrier-protein] synthetase (n-C14:0) (EC 6.2.1.20), encoded by WP_027378931.1 or WP_027379041.1.
- Acyl carrier protein + ATP + Hexadecanoate (n-C16:0) -> AMP + Palmitoyl-ACP (n-C16:0ACP) + Diphosphate in the cytosol. Acyl-[acyl-carrier-protein] synthetase  (n-C16:0) (EC 6.2.1.20), encoded by WP_027378931.1 or WP_027379041.1.
- Acyl carrier protein + ATP + Hexadecenoate (n-C16:1) -> AMP + Cis-hexadec-9-enoyl-[acyl-carrier protein] (n-C16:1) + Diphosphate in the cytosol. Acyl-[acyl-carrier-protein] synthetase  (n-C16:1), encoded by WP_027378931.1 or WP_027379041.1.
- H+ + Cis-hexadec-9-enoyl-[acyl-carrier protein] (n-C16:1) + Malonyl-[acyl-carrier protein] -> 3-oxo-cis-vacc-11-enoyl-[acyl-carrier protein] + Acyl carrier protein + CO2 in the cytosol. 3-oxoacyl-[acyl-carrier-protein] synthase (n-C18:1) (EC 2.3.1.179), encoded by WP_027378906.1 or WP_027378918.1 or WP_027380488.1 or WP_027380589.1 or WP_027381230.1 or WP_027381463.1.
- 3-oxo-cis-vacc-11-enoyl-[acyl-carrier protein] + H+ + Nicotinamide adenine dinucleotide phosphate - reduced -> (R)-3-hydroxy-cis-vacc-11-enoyl-[acyl-carrier protein] + Nicotinamide adenine dinucleotide phosphate in the cytosol. 3-oxoacyl-[acyl-carrier-protein] reductase (n-C18:1) (EC 1.1.1.100), encoded by WP_027378629.1 or WP_027381719.1.
- (R)-3-hydroxy-cis-vacc-11-enoyl-[acyl-carrier protein] -> H2O + Trans-3-cis-11-vacceoyl-[acyl-carrier protein] in the cytosol. 3-hydroxyacyl-[acyl-carrier-protein] dehydratase (n-C18:1) (EC 4.2.1.61), no gene assigned.
- H+ + Nicotinamide adenine dinucleotide - reduced + Trans-3-cis-11-vacceoyl-[acyl-carrier protein] -> Nicotinamide adenine dinucleotide + Cis-octadec-11-enoyl-[acyl-carrier protein] (n-C18:1) in the cytosol. Enoyl-[acyl-carrier-protein] reductase (NADH) (n-C18:1) (EC 1.3.1.9), encoded by WP_027379493.1.
- H+ + Nicotinamide adenine dinucleotide phosphate - reduced + Trans-3-cis-11-vacceoyl-[acyl-carrier protein] -> Nicotinamide adenine dinucleotide phosphate + Cis-octadec-11-enoyl-[acyl-carrier protein] (n-C18:1) in the cytosol. Enoyl-[acyl-carrier-protein] reductase (NADPH) (n-C18:1) (EC 1.3.1.10), encoded by WP_027379493.1.
- Acyl carrier protein + ATP + Octadecenoate (n-C18:1) -> AMP + Cis-octadec-11-enoyl-[acyl-carrier protein] (n-C18:1) + Diphosphate in the cytosol. Acyl-[acyl-carrier-protein] synthetase  (n-C18:1), encoded by WP_027378931.1 or WP_027379041.1.
- Acyl carrier protein + ATP + Octadecanoate (n-C18:0) -> AMP + Octadecanoyl-ACP (n-C18:0ACP) + Diphosphate in the cytosol. Acyl-[acyl-carrier-protein] synthetase  (n-C18:0) (EC 6.2.1.20), encoded by WP_027378931.1 or WP_027379041.1.
- Acyl carrier protein + ATP + Dodecanoate (n-C12:0) -> AMP + Dodecanoyl-ACP (n-C12:0ACP) + Diphosphate in the cytosol. Acyl-[acyl-carrier-protein] synthetase  (n-C12:0) (EC 6.2.1.), encoded by WP_027378931.1 or WP_027379041.1.
- Acyl carrier protein + ATP + Decanoate (n-C10:0) -> AMP + Decanoyl-ACP (n-C10:0ACP) + Diphosphate in the cytosol. Acyl-[acyl-carrier-protein] synthetase  (n-C10:0) (EC 6.2.1.20), encoded by WP_027378931.1 or WP_027379041.1.
- Acyl carrier protein + ATP + Octanoate (n-C8:0) -> AMP + Octanoyl-ACP (n-C8:0ACP) + Diphosphate in the cytosol. Acyl-[acyl-carrier-protein] synthetase  (n-C8:0) (EC 6.2.1.), encoded by WP_027378931.1 or WP_027379041.1.
- H+ + Nicotinamide adenine dinucleotide phosphate - reduced + Trans-Hexadec-2-enoyl-[acyl-carrier protein] -> Nicotinamide adenine dinucleotide phosphate + Palmitoyl-ACP (n-C16:0ACP) in the cytosol. Enoyl-[acyl-carrier-protein] reductase (NADPH) (n-C16:0) (EC 1.3.1.10), encoded by WP_027379493.1.
- H+ + Nicotinamide adenine dinucleotide phosphate - reduced + Trans-Tetradec-2-enoyl-[acyl-carrier protein] -> Myristoyl-ACP (n-C14:0ACP) + Nicotinamide adenine dinucleotide phosphate in the cytosol. Enoyl-[acyl-carrier-protein] reductase (NADPH) (n-C14:0) (EC 2.3.1.86), encoded by WP_027379493.1.
- H+ + Nicotinamide adenine dinucleotide phosphate - reduced + Trans-Dodec-2-enoyl-[acyl-carrier protein] -> Dodecanoyl-ACP (n-C12:0ACP) + Nicotinamide adenine dinucleotide phosphate in the cytosol. Enoyl-[acyl-carrier-protein] reductase (NADPH) (n-C12:0) (EC 2.3.1.86), encoded by WP_027379493.1.
- H+ + Nicotinamide adenine dinucleotide phosphate - reduced + Trans-Dec-2-enoyl-[acyl-carrier protein] -> Decanoyl-ACP (n-C10:0ACP) + Nicotinamide adenine dinucleotide phosphate in the cytosol. Enoyl-[acyl-carrier-protein] reductase (NADPH) (n-C10:0) (EC 2.3.1.86), encoded by WP_027379493.1.
- Trans-Dec-2-enoyl-[acyl-carrier protein] <-> Cis-dec-3-enoyl-[acyl-carrier protein] (n-C10:1) in the cytosol. Trans-2-decenoyl-ACP isomerase, no gene assigned.
- Cis-dec-3-enoyl-[acyl-carrier protein] (n-C10:1) + H+ + Malonyl-[acyl-carrier protein] -> 3-oxo-cis-dodec-5-enoyl-[acyl-carrier protein] + Acyl carrier protein + CO2 in the cytosol. 3-oxoacyl-[acyl-carrier-protein] synthase (n-C12:1) (EC 2.3.1.41), encoded by WP_027378906.1 or WP_027378918.1 or WP_027380488.1 or WP_027380589.1 or WP_027381230.1 or WP_027381463.1.
- 3-oxo-cis-dodec-5-enoyl-[acyl-carrier protein] + H+ + Nicotinamide adenine dinucleotide phosphate - reduced -> (R)-3-hydroxy-cis-dodec-5-enoyl-[acyl-carrier protein] + Nicotinamide adenine dinucleotide phosphate in the cytosol. 3-oxoacyl-[acyl-carrier-protein] reductase (n-C12:1) (EC 1.1.1.100), encoded by WP_027378629.1 or WP_027381719.1.
- (R)-3-hydroxy-cis-dodec-5-enoyl-[acyl-carrier protein] -> H2O + Trans-3-cis-5-dodecenoyl-[acyl-carrier protein] in the cytosol. 3-hydroxyacyl-[acyl-carrier-protein] dehydratase (n-C12:1) (EC 4.2.1.61), no gene assigned.
- H+ + Nicotinamide adenine dinucleotide - reduced + Trans-3-cis-5-dodecenoyl-[acyl-carrier protein] -> Cis-dodec-5-enoyl-[acyl-carrier protein] (n-C12:1) + Nicotinamide adenine dinucleotide in the cytosol. Enoyl-[acyl-carrier-protein] reductase (NADH) (n-C12:1) (EC 1.3.1.9), encoded by WP_027379493.1.
- Cis-dodec-5-enoyl-[acyl-carrier protein] (n-C12:1) + H+ + Malonyl-[acyl-carrier protein] -> 3-oxo-cis-myristol-7-eoyl-[acyl-carrier protein] + Acyl carrier protein + CO2 in the cytosol. 3-oxoacyl-[acyl-carrier-protein] synthase (n-C14:1) (EC 2.3.1.41), encoded by WP_027378906.1 or WP_027378918.1 or WP_027380488.1 or WP_027380589.1 or WP_027381230.1 or WP_027381463.1.
- 3-oxo-cis-myristol-7-eoyl-[acyl-carrier protein] + H+ + Nicotinamide adenine dinucleotide phosphate - reduced -> (R)-3-hydroxy-cis-myristol-7-eoyl-[acyl-carrier protein] + Nicotinamide adenine dinucleotide phosphate in the cytosol. 3-oxoacyl-[acyl-carrier-protein] reductase (n-C14:1) (EC 1.1.1.100), encoded by WP_027378629.1 or WP_027381719.1.
- (R)-3-hydroxy-cis-myristol-7-eoyl-[acyl-carrier protein] -> H2O + Trans-3-cis-7-myristoleoyl-[acyl-carrier protein] in the cytosol. 3-hydroxyacyl-[acyl-carrier-protein] dehydratase (n-C14:1) (EC 4.2.1.61), no gene assigned.
- H+ + Nicotinamide adenine dinucleotide - reduced + Trans-3-cis-7-myristoleoyl-[acyl-carrier protein] -> Nicotinamide adenine dinucleotide + Cis-tetradec-7-enoyl-[acyl-carrier protein] (n-C14:1) in the cytosol. Enoyl-[acyl-carrier-protein] reductase (NADH) (n-C14:1) (EC 1.3.1.9), encoded by WP_027379493.1.
- H+ + Malonyl-[acyl-carrier protein] + Cis-tetradec-7-enoyl-[acyl-carrier protein] (n-C14:1) -> 3-oxo-cis-palm-9-eoyl-[acyl-carrier protein] + Acyl carrier protein + CO2 in the cytosol. 3-oxoacyl-[acyl-carrier-protein] synthase (n-C16:1) (EC 2.3.1.41), encoded by WP_027378906.1 or WP_027378918.1 or WP_027380488.1 or WP_027380589.1 or WP_027381230.1 or WP_027381463.1.
- 3-oxo-cis-palm-9-eoyl-[acyl-carrier protein] + H+ + Nicotinamide adenine dinucleotide phosphate - reduced -> (R)-3-hydroxy-cis-palm-9-eoyl-[acyl-carrier protein] + Nicotinamide adenine dinucleotide phosphate in the cytosol. 3-oxoacyl-[acyl-carrier-protein] reductase (n-C16:1) (EC 1.1.1.100), encoded by WP_027378629.1 or WP_027381719.1.
- (R)-3-hydroxy-cis-palm-9-eoyl-[acyl-carrier protein] -> H2O + Trans-3-cis-9-palmitoleoyl-[acyl-carrier protein] in the cytosol. 3-hydroxyacyl-[acyl-carrier-protein] dehydratase (n-C16:1) (EC 4.2.1.61), no gene assigned.
- H+ + Nicotinamide adenine dinucleotide - reduced + Trans-3-cis-9-palmitoleoyl-[acyl-carrier protein] -> Cis-hexadec-9-enoyl-[acyl-carrier protein] (n-C16:1) + Nicotinamide adenine dinucleotide in the cytosol. Enoyl-[acyl-carrier-protein] reductase (NADH) (n-C16:1) (EC 1.3.1.9), encoded by WP_027379493.1.
- H+ + Nicotinamide adenine dinucleotide phosphate - reduced + Trans-3-cis-9-palmitoleoyl-[acyl-carrier protein] -> Cis-hexadec-9-enoyl-[acyl-carrier protein] (n-C16:1) + Nicotinamide adenine dinucleotide phosphate in the cytosol. Enoyl-[acyl-carrier-protein] reductase (NADPH) (n-C16:1) (EC 1.3.1.10), encoded by WP_027379493.1.
- H+ + Nicotinamide adenine dinucleotide phosphate - reduced + Trans-3-cis-7-myristoleoyl-[acyl-carrier protein] -> Nicotinamide adenine dinucleotide phosphate + Cis-tetradec-7-enoyl-[acyl-carrier protein] (n-C14:1) in the cytosol. Enoyl-[acyl-carrier-protein] reductase (NADPH) (n-C14:1) (EC 1.3.1.10), encoded by WP_027379493.1.
- H+ + Nicotinamide adenine dinucleotide phosphate - reduced + Trans-3-cis-5-dodecenoyl-[acyl-carrier protein] -> Cis-dodec-5-enoyl-[acyl-carrier protein] (n-C12:1) + Nicotinamide adenine dinucleotide phosphate in the cytosol. Enoyl-[acyl-carrier-protein] reductase (NADPH) (n-C12:1) (EC 1.3.1.10), encoded by WP_027379493.1.
- H+ + Nicotinamide adenine dinucleotide phosphate - reduced + Trans-Oct-2-enoyl-[acyl-carrier protein] -> Nicotinamide adenine dinucleotide phosphate + Octanoyl-ACP (n-C8:0ACP) in the cytosol. Enoyl-[acyl-carrier-protein] reductase (NADPH) (n-C8:0) (EC 2.3.1.86), encoded by WP_027379493.1.
- H+ + Nicotinamide adenine dinucleotide phosphate - reduced + Trans-Hex-2-enoyl-[acyl-carrier protein] -> Hexanoyl-ACP (n-C6:0ACP) + Nicotinamide adenine dinucleotide phosphate in the cytosol. Enoyl-[acyl-carrier-protein] reductase (NADPH) (n-C6:0) (EC 2.3.1.86), encoded by WP_027379493.1.
- But-2-enoyl-[acyl-carrier protein] + H+ + Nicotinamide adenine dinucleotide phosphate - reduced -> Butyryl-ACP (n-C4:0ACP) + Nicotinamide adenine dinucleotide phosphate in the cytosol. Enoyl-[acyl-carrier-protein] reductase (NADPH) (n-C4:0) (EC 2.3.1.86), encoded by WP_027379493.1.
- 2 D-Alanine + ATP <-> ADP + D-Alanyl-D-alanine + H+ + Phosphate in the cytosol. D-alanine-D-alanine ligase (reversible) (EC 6.3.2.4), encoded by WP_027380146.1.
- D-Alanyl-D-alanine + ATP + UDP-N-acetylmuramoyl-L-alanyl-D-gamma-glutamyl-meso-2,6-diaminopimelate -> ADP + H+ + Phosphate + UDP-N-acetylmuramoyl-L-alanyl-D-glutamyl-meso-2,6-diaminopimeloyl-D-alanyl-D-alanine in the cytosol. UDP-N-acetylmuramoyl-L-alanyl-D-glutamyl-meso-2,6-diaminopimeloyl-D-alanyl-D-alanine synthetase (EC 6.3.2.10), encoded by WP_027380609.1.
- Undecaprenyl phosphate + UDP-N-acetylmuramoyl-L-alanyl-D-glutamyl-meso-2,6-diaminopimeloyl-D-alanyl-D-alanine -> Undecaprenyl-diphospho-N-acetylmuramoyl-L-alanyl-D-glutamyl-meso-2,6-diaminopimeloyl-D-alanyl-D-alanine + UMP in the cytosol. Phospho-N-acetylmuramoyl-pentapeptide-transferase (meso-2,6-diaminopimelate) (EC 2.7.8.13), encoded by WP_027378708.1.
- UDP-N-acetyl-D-glucosamine + Undecaprenyl-diphospho-N-acetylmuramoyl-L-alanyl-D-glutamyl-meso-2,6-diaminopimeloyl-D-alanyl-D-alanine -> H+ + Undecaprenyl-diphospho-N-acetylmuramoyl-(N-acetylglucosamine)-L-ala-D-glu-meso-2,6-diaminopimeloyl-D-ala-D-ala + UDP in the cytosol. UDP-N-acetylglucosamine-N-acetylmuramyl-(pentapeptide)pyrophosphoryl-undecaprenol N-acetylglucosamine transferase (EC 2.4.1.227), encoded by WP_027378705.1.
- Decanoyl-CoA (n-C10:0CoA) + H2O -> Coenzyme A + Decanoate (n-C10:0) + H+ in the cytosol. Fatty-acid-CoA thioesterase (decanoate) (EC 3.1.2.2), no gene assigned.
- Dodecanoyl-CoA (n-C12:0CoA) + H2O -> Coenzyme A + Dodecanoate (n-C12:0) + H+ in the cytosol. Fatty-acid-CoA thioesterase (dodecanoate) (EC 3.1.2.2), no gene assigned.
- H2O + Octanoyl-CoA (n-C8:0CoA) -> Coenzyme A + H+ + Octanoate (n-C8:0) in the cytosol. Fatty-acid-CoA thioesterase (octanoate), no gene assigned.
- ATP [cytosol] + Coenzyme A [cytosol] + H+ [periplasm] + Tetradecanoate (n-C14:0) [periplasm] -> AMP [cytosol] + H+ [cytosol] + Diphosphate [cytosol] + Tetradecanoyl-CoA (n-C14:0CoA) [cytosol]. Fatty-acid-CoA ligase (tetradecanoate transport via vectoral Co-A coupling), encoded by WP_027380990.1.
- H2O + Tetradecanoyl-CoA (n-C14:0CoA) -> Coenzyme A + H+ + Tetradecanoate (n-C14:0) in the cytosol. Fatty-acid-CoA thioesterase (tetradecanoate) (EC 3.1.2.2), encoded by WP_027378873.1.
- ATP [cytosol] + Coenzyme A [cytosol] + H+ [periplasm] + Tetradecenoate (n-C14:1) [periplasm] -> AMP [cytosol] + H+ [cytosol] + Diphosphate [cytosol] + Tetradecenoyl-CoA (n-C14:1CoA) [cytosol]. Fatty-acid-CoA ligase (tetradecenoate transport via vectoral Co-A coupling), encoded by WP_027380990.1.
- ATP [cytosol] + Coenzyme A [cytosol] + H+ [periplasm] + Hexadecanoate (n-C16:0) [periplasm] -> AMP [cytosol] + H+ [cytosol] + Palmitoyl-CoA (n-C16:0CoA) [cytosol] + Diphosphate [cytosol]. Fatty-acid-CoA ligase (hexadecanoate transport via vectoral Co-A coupling), encoded by WP_027380990.1.
- H2O + Palmitoyl-CoA (n-C16:0CoA) -> Coenzyme A + H+ + Hexadecanoate (n-C16:0) in the cytosol. Fatty-acid-CoA thioesterase (hexadecanoate) (EC 3.1.2.22), encoded by WP_027378873.1.
- ATP [cytosol] + Coenzyme A [cytosol] + H+ [periplasm] + Hexadecenoate (n-C16:1) [periplasm] -> AMP [cytosol] + H+ [cytosol] + Hexadecenoyl-CoA (n-C16:1CoA) [cytosol] + Diphosphate [cytosol]. Fatty-acid-CoA ligase (hexadecenoate transport via vectoral Co-A coupling), encoded by WP_027380990.1.
- H2O + Hexadecenoyl-CoA (n-C16:1CoA) -> Coenzyme A + H+ + Hexadecenoate (n-C16:1) in the cytosol. Fatty-acid-CoA thioesterase (hexadecenoate), encoded by WP_027378873.1.
- ATP [cytosol] + Coenzyme A [cytosol] + H+ [periplasm] + Octadecanoate (n-C18:0) [periplasm] -> AMP [cytosol] + H+ [cytosol] + Diphosphate [cytosol] + Stearoyl-CoA (n-C18:0CoA) [cytosol]. Fatty-acid-CoA ligase (octadecanoate transport via vectoral Co-A coupling), encoded by WP_027380990.1.
- ATP [cytosol] + Coenzyme A [cytosol] + H+ [periplasm] + Octadecenoate (n-C18:1) [periplasm] -> AMP [cytosol] + H+ [cytosol] + Octadecenoyl-CoA (n-C18:1CoA) [cytosol] + Diphosphate [cytosol]. Fatty-acid-CoA ligase (octadecenoate transport via vectoral Co-A coupling), encoded by WP_027380990.1.
- ATP [cytosol] + Coenzyme A [cytosol] + H+ [periplasm] + Hexanoate (n-C6:0) [periplasm] -> AMP [cytosol] + H+ [cytosol] + Hexanoyl-CoA (n-C6:0CoA) [cytosol] + Diphosphate [cytosol]. Fatty-acid-CoA ligase (hexanoate transport via vectoral Co-A coupling), encoded by WP_027380990.1.
- Acetyl-CoA + D-Glucosamine 1-phosphate -> N-Acetyl-D-glucosamine 1-phosphate + Coenzyme A + H+ in the cytosol. Glucosamine-1-phosphate N-acetyltransferase (EC 2.3.1.157), encoded by WP_027381212.1.
- N-Acetyl-D-glucosamine 1-phosphate + H+ + UTP -> Diphosphate + UDP-N-acetyl-D-glucosamine in the cytosol. UDP-N-acetylglucosamine diphosphorylase (EC 2.7.7.23), encoded by WP_027381212.1.
- Phosphoenolpyruvate + UDP-N-acetyl-D-glucosamine -> Phosphate + UDP-N-acetyl-3-O-(1-carboxyvinyl)-D-glucosamine in the cytosol. UDP-N-acetylglucosamine 1-carboxyvinyltransferase (EC 2.5.1.7), encoded by WP_027379936.1.
- H+ + Nicotinamide adenine dinucleotide phosphate - reduced + UDP-N-acetyl-3-O-(1-carboxyvinyl)-D-glucosamine -> Nicotinamide adenine dinucleotide phosphate + UDP-N-acetylmuramate in the cytosol. UDP-N-acetylenolpyruvoylglucosamine reductase (EC 1.3.1.98), encoded by WP_027379943.1.
- L-Alanine + ATP + UDP-N-acetylmuramate -> ADP + H+ + Phosphate + UDP-N-acetylmuramoyl-L-alanine in the cytosol. UDP-N-acetylmuramoyl-L-alanine synthetase (EC 6.3.2.8), encoded by WP_027378704.1 or WP_027379215.1.
- ATP + D-Glutamate + UDP-N-acetylmuramoyl-L-alanine -> ADP + H+ + Phosphate + UDP-N-acetylmuramoyl-L-alanyl-D-glutamate in the cytosol. UDP-N-acetylmuramoyl-L-alanyl-D-glutamate synthetase (EC 6.3.2.9), encoded by WP_027378707.1.
- Meso-2,6-Diaminoheptanedioate + ATP + UDP-N-acetylmuramoyl-L-alanyl-D-glutamate -> ADP + H+ + Phosphate + UDP-N-acetylmuramoyl-L-alanyl-D-gamma-glutamyl-meso-2,6-diaminopimelate in the cytosol. UDP-N-acetylmuramoyl-L-alanyl-D-glutamyl-meso-2,6-diaminopimelate synthetase (EC 6.3.2.13), encoded by WP_027378709.1.
- CTP + D-Glucose 1-phosphate + H+ <-> Diphosphate + CDP-glucose in the cytosol. Alpha-D-glucose cytidylyltransferase (EC 2.7.7.33), no gene assigned.
- CDP-glucose -> H2O + CDP-4-dehydro-6-deoxy-D-glucose in the cytosol. CDP glucose 4 6 dehydratase (EC 4.2.1.45), no gene assigned.
- H+ + Nicotinamide adenine dinucleotide - reduced + CDP-4-dehydro-6-deoxy-D-glucose -> H2O + Nicotinamide adenine dinucleotide + CDP-4-dehydro-3-6-dideoxy-D-glucose in the cytosol. CDP 4 dehydro 6 deoxyglucose reductase, no gene assigned.
- H+ + Nicotinamide adenine dinucleotide - reduced + CDP-4-dehydro-3-6-dideoxy-D-glucose -> Nicotinamide adenine dinucleotide + CDP-abequose in the cytosol. CDP abequose synthase, no gene assigned.
- CDP-abequose + Undecaprenyl diphosphate galactose-rhamnose-mannose -> CDP + H+ + Undecaprenyl diphosphate galactose-rhamnose-mannose-abequose in the cytosol. Abequosyl transferase, no gene assigned.
- Acetyl-CoA + Undecaprenyl diphosphate galactose-rhamnose-mannose-abequose -> Coenzyme A + Undecaprenyl diphosphate galactose-rhamnose-mannose-abequose-acetyl in the cytosol. O-antigen Acetyl-Transferase, no gene assigned.
- DTTP + D-Glucose 1-phosphate + H+ -> DTDPglucose + Diphosphate in the cytosol. Glucose-1-phosphate thymidylyltransferase (EC 2.7.7.24), encoded by WP_027380391.1.
- DTDPglucose -> DTDP-4-dehydro-6-deoxy-D-glucose + H2O in the cytosol. DTDPglucose 4,6-dehydratase (EC 4.2.1.46), encoded by WP_027379822.1 or WP_027380390.1 or WP_027380393.1 or WP_027380630.1.
- DTDP-4-dehydro-6-deoxy-D-glucose -> DTDP-4-dehydro-6-deoxy-L-mannose in the cytosol. DTDP-4-dehydrorhamnose 3,5-epimerase (EC 5.1.3.13), encoded by WP_027379814.1.
- DTDP-4-dehydro-6-deoxy-L-mannose + H+ + Nicotinamide adenine dinucleotide phosphate - reduced -> DTDP-L-rhamnose + Nicotinamide adenine dinucleotide phosphate in the cytosol. DTDP-4-dehydrorhamnose reductase (EC 1.1.1.133), encoded by WP_027378948.1.
- DTDP-L-rhamnose + Undecaprenyl diphosphate galactose -> DTDP + H+ + Undecaprenyl diphosphate galactose-rhamnose in the cytosol. Rhamnosyl transferase, no gene assigned.
- GDP-D-mannose + Undecaprenyl diphosphate galactose-rhamnose -> GDP + H+ + Undecaprenyl diphosphate galactose-rhamnose-mannose in the cytosol. Mannosyl transferase, no gene assigned.
- D-Glucose 1-phosphate + H+ + UTP -> Diphosphate + UDPglucose in the cytosol. UTP-glucose-1-phosphate uridylyltransferase (irreversible) (EC 2.7.7.9), encoded by WP_027380302.1 or WP_027380540.1.
- H2O + 2 Nicotinamide adenine dinucleotide + UDPglucose -> 3 H+ + 2 Nicotinamide adenine dinucleotide - reduced + UDP-D-glucuronate in the cytosol. UDPglucose 6-dehydrogenase (EC 1.1.1.22), encoded by WP_027380389.1.
- D-Fructose 6-phosphate + L-Glutamine -> D-Glucosamine 6-phosphate + L-Glutamate in the cytosol. Glutamine-fructose-6-phosphate transaminase (EC 2.6.1.16), encoded by WP_027380009.1.
- D-Glucosamine 1-phosphate <-> D-Glucosamine 6-phosphate in the cytosol. Phosphoglucosamine mutase (EC 5.4.2.10), no gene assigned.
- D-Glutamate <-> L-Glutamate in the cytosol. Glutamate racemase (EC 5.1.1.3), encoded by WP_027380141.1.
- 2 Undecaprenyl-diphospho-N-acetylmuramoyl-(N-acetylglucosamine)-L-ala-D-glu-meso-2,6-diaminopimeloyl-D-ala-D-ala -> 2 H+ + Two linked disacharide pentapeptide murein units (uncrosslinked, middle of chain) + 2 Undecaprenyl diphosphate in the extracellular space. Murein polymerizing transglycosylase, encoded by WP_027380735.1.
- Two linked disacharide pentapeptide murein units (uncrosslinked, middle of chain) -> D-Alanine + Two disacharide linked murein units, pentapeptide crosslinked tetrapeptide (A2pm->D-ala) (middle of chain) in the extracellular space. Murein crosslinking transpeptidase 1A:(A2pm->D-ala) (periplasm), encoded by WP_027380735.1.
- Two linked disacharide pentapeptide murein units (uncrosslinked, middle of chain) -> D-Alanyl-D-alanine + Two disacharide linked murein units, pentapeptide corsslinked tripeptide (A2pm->A2pm) (middle of chain) in the extracellular space. Murein crosslinking transpeptidase 1B:(A2pm->A2pm) (periplasm), encoded by WP_027380735.1.
- Two linked disacharide pentapeptide murein units (uncrosslinked, middle of chain) + Undecaprenyl-diphospho-N-acetylmuramoyl-(N-acetylglucosamine)-L-ala-D-glu-meso-2,6-diaminopimeloyl-D-ala-D-ala -> H+ + Three linked disacharide pentapeptide murein units (uncrosslinked, middle of chain) + Undecaprenyl diphosphate in the extracellular space. Murein polymerizing transglycosylase 2 (three linked units), encoded by WP_027380735.1.
- Three linked disacharide pentapeptide murein units (uncrosslinked, middle of chain) -> 2 D-Alanine + Three disacharide linked murein units (pentapeptide crosslinked tetrapeptide (A2pm->D-ala) tetrapeptide corsslinked tetrapeptide (A2pm->D-ala)) (middle of chain) in the extracellular space. Murein crosslinking transpeptidase 1A:(A2pm->D-ala) (periplasm), encoded by WP_027380735.1.
- H2O + Undecaprenyl diphosphate -> H+ + Phosphate + Undecaprenyl phosphate in the extracellular space. Undecaprenyl-diphosphatase (periplasm), encoded by WP_027378306.1.
- H2O + Undecaprenyl diphosphate -> H+ + Phosphate + Undecaprenyl phosphate in the cytosol. Undecaprenyl-diphosphatase, encoded by WP_027378306.1.
- 2 H+ + Undecaprenyl phosphate + UDPgalactose -> UMP + Undecaprenyl diphosphate galactose in the cytosol. Undecaprenol-phosphate galactosephosphotransferase, no gene assigned.
- Undecaprenyl phosphate + Uridine 5''-diphospho-{beta}-4-deoxy-4-amino-L-arabinose -> Undecaprenyl phosphate-4-amino-4-deoxy-L-arabinose + UDP in the cytosol. Undecaprenyl phosphate 4-amino-4-deoxy L-arabinose synthase, encoded by WP_027381527.1.
- GDP-D-mannose + H2O -> GMP + 2 H+ + D-Mannose 1-phosphate in the cytosol. GDP-mannose phyrophosphatase (EC 3.6.1.21), encoded by WP_027381635.1.
- GDP + H+ + D-Mannose 1-phosphate -> GDP-D-mannose + Phosphate in the cytosol. Mannose-1-phosphate guanylyltransferase (GDP) (EC 2.7.7.22), encoded by WP_051289142.1.

Subsystem: Cell Envelope Biosynthesis